Histidine metabolism in Nissabacter archeti 2134
Subsystem of EMBL GEMs Nissabacter archeti 2134, a genome-scale metabolic model of Nissabacter archeti 2134. It holds 10 reactions and 9 genes.
The model file names no subsystems; reactions are grouped by the subsystem or pathway that their identifiers have in BiGG, VMH, KEGG or MetaCyc, so a group may be only a fragment of its pathway.

1. Phosphoribosylpyrophosphate synthetase (PRPPS), EC 2.7.6.1
   ATP + Alpha-D-Ribose 5-phosphate ⇌ AMP + H+ + 5-Phospho-alpha-D-ribose 1-diphosphate  (cytosol)

2. ATP phosphoribosyltransferase (ATPPRT), EC 2.4.2.17
   ATP + 5-Phospho-alpha-D-ribose 1-diphosphate → Diphosphate + 1-(5-Phosphoribosyl)-ATP  (cytosol)
   Genes: WP_072928455.1

3. Phosphoribosyl-ATP pyrophosphatase (PRATPP), EC 3.6.1.31
   H2O + 1-(5-Phosphoribosyl)-ATP → H+ + Diphosphate + 1-(5-Phosphoribosyl)-AMP  (cytosol)
   Genes: WP_072928448.1

4. Phosphoribosyl-AMP cyclohydrolase (PRAMPC), EC 3.5.4.19
   H2O + 1-(5-Phosphoribosyl)-AMP → 1-(5-Phosphoribosyl)-5-[(5-phosphoribosylamino)methylideneamino]imidazole-4-carboxamide  (cytosol)
   Genes: WP_072928448.1

5. 1-(5-phosphoribosyl)-5-[(5-phosphoribosylamino)methylideneamino)imidazole-4-carboxamide isomerase (PRMICI), EC 5.3.1.16
   1-(5-Phosphoribosyl)-5-[(5-phosphoribosylamino)methylideneamino]imidazole-4-carboxamide ⇌ 5-[(5-phospho-1-deoxyribulos-1-ylamino)methylideneamino]-1-(5-phosphoribosyl)imidazole-4-carboxamide  (cytosol)
   Genes: WP_072928450.1

6. Imidazole-glycerol-3-phosphate synthase (IG3PS), EC 4.1.3.-
   L-Glutamine + 5-[(5-phospho-1-deoxyribulos-1-ylamino)methylideneamino]-1-(5-phosphoribosyl)imidazole-4-carboxamide → 5-Amino-1-(5-Phospho-D-ribosyl)imidazole-4-carboxamide + D-erythro-1-(Imidazol-4-yl)glycerol 3-phosphate + L-Glutamate + H+  (cytosol)
   Genes: WP_072928449.1 and WP_072928451.1

7. Imidazoleglycerol-phosphate dehydratase (IGPDH), EC 4.2.1.19
   D-erythro-1-(Imidazol-4-yl)glycerol 3-phosphate → H2O + 3-(Imidazol-4-yl)-2-oxopropyl phosphate  (cytosol)
   Genes: WP_072928452.1

8. Histidinol-phosphate transaminase (HSTPT), EC 2.6.1.9
   L-Glutamate + 3-(Imidazol-4-yl)-2-oxopropyl phosphate → 2-Oxoglutarate + L-Histidinol phosphate  (cytosol)
   Genes: WP_072928453.1

9. Histidinol-phosphatase (HISTP), EC 3.1.3.15
   H2O + L-Histidinol phosphate → L-Histidinol + Phosphate  (cytosol)
   Genes: WP_072928452.1 or WP_072932256.1

10. Histidinol dehydrogenase (HISTD), EC 1.1.1.23
   H2O + L-Histidinol + 2 Nicotinamide adenine dinucleotide → 3 H+ + L-Histidine + 2 Nicotinamide adenine dinucleotide - reduced  (cytosol)
   Genes: WP_072928454.1

Genes: WP_072928455.1, WP_072928454.1, WP_072928452.1, WP_072932256.1, WP_072928453.1, WP_072928449.1, WP_072928451.1, WP_072928448.1, WP_072928450.1